# N-Acetylneuraminate, N-Acetylmannosamine, and N-Acetylglucosamine Degradation (SMP0470715)

Organism: Bacteroides sp. D22
Category: Metabolite Pathway / Metabolic
Propagated by homology from SMP0002044

## Summary
The degradation of N-acetylneuraminate begins with its incorporation into the cytosol through a hydrogen symporter. Once inside the cytosol it is degraded by a N-acetylneuraminate lyase resulting in a release of a pyruvic acid and N-acetymannosamine. The latter compound is phosphorylated by an ATP driven N-Acetylmannosamine kinase resulting in the release of an ADP, a hydrogen ion and a N-Acetyl-D-mannosamine 6-phosphate. This phosphorylated compound is then metabolized by a putative N-acetylmannosamine-6-phosphate 2-epimerase resulting in the release of a N-Acetyl-D-glucosamine 6-phosphate. This compound is then deacetylated through a N-acetylglucosamine-6-phosphate deacetylase resulting in the release of an Acetic acid and a glucosamine 6-phosphate This compound can then be deaminated through a glucosamine-6-phosphate deaminase resulting in the release of an ammonium and a beta-D-fructofuranose 6-phosphate which can then be incorporated into the glycolysis pathway.

## Reactions among these elements
1. Glucosamine 6-phosphate => D-glucosamine 6-phosphate

## Proteins
Pyruvate dehydrogenase

## Genes in the diagram
HMPREF0106_03001, HMPREF0106_02310, HMPREF0106_02745, guaB, HMPREF0106_01561, nagB

## Compounds and other labels in the diagram
Acetic acid; Adenosine diphosphate; Adenosine triphosphate; Ammonium; D-glucosamine 6-phosphate; Glucosamine 6-phosphate; Hydrogen Ion; N-Acetyl-D-Glucosamine 6-Phosphate; N-Acetyl-D-mannosamine 6-phosphate; N-Acetylmannosamine; N-Acetylneuraminic acid; Pyruvic acid; Water; β-D-fructofuranose 6-phosphate